Clusters of the STRING functional association network
Organism: Mesocricetus auratus

Importin beta binding domain, and Cse1: Cse1l, Kpnb1, Kpna2, Kpna5, Kpna6, Kpna7, Kpna3, ENSMAUP00000023860
Mixed, incl. PPIC-type PPIASE domain, and Cellular response to aldosterone: Aifm1, Pin1, ENSMAUP00000007999, H2ax, ENSMAUP00000013239
Mixed, incl. Protein LRATD1/ LRATD2, and TNF receptor family, RELT: Mtbp, Lratd2, Lrwd1, Relt, Ticrr
Energy dependent regulation of mTOR by LKB1-AMPK, and Phosphatase 2C, C-terminal domain superfamily: Prkaa1, Stradb, Tssk3, Camkk2, Prkaa2, Prkag3, Prkag2, Ppm1b, Ppm1n, Prkag1, Cab39, LOC101825816, Stk11, Strada, Prkab2, ENSMAUP00000018073, ENSMAUP00000019514, Tssk1b, Tssk2, Prkab1, Cab39l, Ppm1a
Keratin, type I, and Keratin type II head: Krt24, Cdsn, Krt26, Mreg, Apcdd1, LOC106022660, Dsg4, Krt27, Krt32, Krt39, Krt35, LOC101832771, Krt23, Krt28, Krt25, Krt71, Krt85, Hephl1, Krt72, Krt73, Krt40, Eps8l3
Nucleotide-activated protein kinase complex, and Mo25-like: Prkaa1, Stradb, Camkk2, Prkaa2, Prkag3, Prkag2, Prkag1, Cab39, Stk11, Strada, Prkab2, Prkab1, Cab39l
Keratin, type I, and Keratin type II head: Krt24, Krt26, LOC106022660, Krt27, Krt32, Krt39, Krt35, LOC101832771, Krt28, Krt71, Krt85, Krt72, Krt73, Krt40
Keratin, type I: Krt24, Krt26, Krt32, Krt39, LOC101832771, Krt28, Krt40
Keratin type II head, and Keratin, type I: Krt27, Krt35, Krt71, Krt85, Krt72, Krt73
Nucleotide-activated protein kinase complex: Prkaa1, Prkaa2, Prkag2, Prkag1, Prkab2, Prkab1
Mixed, incl. Corneocyte desquamation, and Multicopper oxidase: Cdsn, Apcdd1, Dsg4, Krt25, Hephl1, Eps8l3
Mixed, incl. Ubiquitin conjugating enzyme activity, and Downregulation of TGF-beta receptor signaling: LOC101838958, ENSMAUP00000000943, LOC101829188, Rlim, Rnf8, Ubl7, ENSMAUP00000004182, ENSMAUP00000004375, Ube2l3, Ube2d4, Ube2z, LOC101831582, Rps27a, Arih1, Ube2d3, Zfand4, LOC101823019, Ube2d2b, ENSMAUP00000007258, Ube2d2, Ube2a, Ube4b, ENSMAUP00000008197, ENSMAUP00000008459, Arih2, Traf7, Ubr2, Ubb, ENSMAUP00000009160, Rnf19a, Uba1, ENSMAUP00000012929, Rnf168, Ube2k, ENSMAUP00000014680, Rnf169, Rnf144a, Ube2e2, Ube2e1, Otub2, Rnf7, Ube2l6, ENSMAUP00000017881, LOC101822825, Ube2g1, Rnf165, ENSMAUP00000019431, Mib2, ENSMAUP00000021095, Ubox5, Trim23, ENSMAUP00000023394, Stub1, Trim58, Ube2v1, Ubr1, Uba7, Cnfn, Rnf4, Ube2d1
Mixed, incl. Ubiquitin conjugating enzyme activity, and Downregulation of TGF-beta receptor signaling: LOC101838958, LOC101829188, Rlim, Rnf8, Ubl7, ENSMAUP00000004182, ENSMAUP00000004375, Ube2l3, Ube2d4, Ube2z, LOC101831582, Rps27a, Arih1, Ube2d3, Zfand4, LOC101823019, Ube2d2b, ENSMAUP00000007258, Ube2d2, Ube2a, Ube4b, ENSMAUP00000008197, Arih2, Traf7, Ubr2, Ubb, ENSMAUP00000009160, Rnf19a, Uba1, ENSMAUP00000012929, Rnf168, Ube2k, ENSMAUP00000014680, Rnf169, Rnf144a, Ube2e2, Otub2, Rnf7, Ube2l6, ENSMAUP00000017881, LOC101822825, Ube2g1, ENSMAUP00000019431, Mib2, ENSMAUP00000021095, Ubox5, Trim23, ENSMAUP00000023394, Stub1, Ube2v1, Ubr1, Uba7, Cnfn, Rnf4, Ube2d1
Mixed, incl. Ubiquitin conjugating enzyme activity, and Downregulation of TGF-beta receptor signaling: LOC101838958, LOC101829188, Rlim, Rnf8, Ubl7, ENSMAUP00000004182, ENSMAUP00000004375, Ube2d4, Ube2z, LOC101831582, Rps27a, Ube2d3, Zfand4, LOC101823019, Ube2d2b, ENSMAUP00000007258, Ube2d2, Ube2a, Ube4b, ENSMAUP00000008197, Traf7, Ubr2, Ubb, ENSMAUP00000009160, Uba1, ENSMAUP00000012929, Rnf168, Ube2k, ENSMAUP00000014680, Rnf169, Ube2e2, LOC101822825, Ube2g1, ENSMAUP00000019431, Mib2, ENSMAUP00000021095, Ubox5, Trim23, ENSMAUP00000023394, Stub1, Ube2v1, Ubr1, Uba7, Cnfn, Rnf4, Ube2d1
Mixed, incl. Ubiquitin conjugating enzyme activity, and Downregulation of TGF-beta receptor signaling: LOC101838958, LOC101829188, Rlim, Ubl7, ENSMAUP00000004182, ENSMAUP00000004375, Ube2d4, LOC101831582, Rps27a, Ube2d3, Zfand4, LOC101823019, Ube2d2b, ENSMAUP00000007258, Ube2d2, Ube2a, Ube4b, ENSMAUP00000008197, Traf7, Ubr2, Ubb, ENSMAUP00000009160, Uba1, Ube2k, ENSMAUP00000014680, Ube2e2, LOC101822825, Ube2g1, ENSMAUP00000019431, Mib2, ENSMAUP00000021095, Trim23, ENSMAUP00000023394, Stub1, Ube2v1, Ubr1, Uba7, Cnfn, Rnf4, Ube2d1
Mixed, incl. Synthesis of active ubiquitin: roles of E1 and E2 enzymes, and Adaptor protein ClpS, core: LOC101838958, LOC101829188, ENSMAUP00000004182, ENSMAUP00000004375, Ube2d4, LOC101831582, Rps27a, Zfand4, LOC101823019, Ube2d2b, ENSMAUP00000007258, Ube2d2, Ube2a, ENSMAUP00000008197, Traf7, Ubr2, Ubb, ENSMAUP00000009160, Uba1, Ube2k, ENSMAUP00000014680, LOC101822825, Ube2g1, ENSMAUP00000019431, Mib2, ENSMAUP00000021095, Trim23, ENSMAUP00000023394, Ube2v1, Ubr1, Uba7, Cnfn, Rnf4, Ube2d1
Mixed, incl. Synthesis of active ubiquitin: roles of E1 and E2 enzymes, and Adaptor protein ClpS, core: LOC101838958, LOC101829188, ENSMAUP00000004182, ENSMAUP00000004375, LOC101831582, Rps27a, Zfand4, LOC101823019, ENSMAUP00000007258, Ube2a, Traf7, Ubr2, Ubb, ENSMAUP00000009160, Uba1, Ube2k, ENSMAUP00000014680, LOC101822825, Ube2g1, ENSMAUP00000019431, Mib2, Trim23, Ube2v1, Ubr1, Uba7, Cnfn
Synthesis of active ubiquitin: roles of E1 and E2 enzymes, and Ubiquitin domain: LOC101829188, ENSMAUP00000004182, LOC101831582, Rps27a, Zfand4, LOC101823019, ENSMAUP00000007258, Traf7, Ubb, ENSMAUP00000009160, Uba1, Ube2k, ENSMAUP00000014680, LOC101822825, Ube2g1, ENSMAUP00000019431, Mib2, Trim23, Ube2v1, Uba7
Mixed, incl. Ubiquitin domain, and Ubiquitin-activating enzyme E1: LOC101829188, ENSMAUP00000004182, Rps27a, Zfand4, ENSMAUP00000007258, Traf7, Ubb, Uba1, LOC101822825, Ube2g1, ENSMAUP00000019431, Mib2, Ube2v1, Uba7
Ubiquitin-activating enzyme E1, and Regulation of PTEN localization: Rps27a, ENSMAUP00000007258, Uba1, Ube2g1, Ube2v1, Uba7
Mind bomb, SH3 repeat domain, and Ubiquitin domain: Zfand4, Traf7, Ubb, ENSMAUP00000019431, Mib2
Adaptor protein ClpS, core, and E3 ubiquitin-protein ligase HECTD1/TRIP12-like: LOC101838958, ENSMAUP00000004375, Ube2a, Ubr2, Ubr1
Mixed, incl. Protein K6-linked ubiquitination, and Regulation of chaperone-mediated protein complex assembly: Ube2d4, Ube2d2b, Ube2d2, ENSMAUP00000008197, Rnf4, Ube2d1
Mo25-like, and STE20-related kinase adapter protein alpha/beta-like: Stradb, Cab39, Stk11, Strada, Cab39l
Mixed, incl. Ariadne domain, and Zinc finger, RING-H2-type: Ube2l3, Arih1, Arih2, Rnf19a, Rnf7, Ube2l6
Formation of Incision Complex in GG-NER, and SNF2, N-terminal: Ube2n, Cetn2, Chd1l, Ercc6l2, Ube2v2, Parp1, Hltf, Rad23a, Parp3, Xpa, Rad54b, Hpf1, Ercc1, ENSMAUP00000016955, Parp2, Bivm, Ercc4, Rad23b, Shprh, Ercc5, Xpc, Rad54l, Rad18, Atad2, Hells, Wdr76
Mixed, incl. Nucleotide-excision repair complex, and UBC13-MMS2 complex: Ube2n, Cetn2, Ercc6l2, Ube2v2, Hltf, Rad23a, Xpa, Rad54b, Ercc1, ENSMAUP00000016955, Bivm, Ercc4, Rad23b, Shprh, Ercc5, Xpc, Rad54l, Rad18
Nucleotide-excision repair, DNA incision: Xpa, Ercc1, ENSMAUP00000016955, Bivm, Ercc4, Ercc5
UBC13-MMS2 complex, and Rad18-like CCHC zinc finger: Ube2n, Ube2v2, Hltf, Shprh, Rad18
WGR domain, and poly-ADP-D-ribose binding: Chd1l, Parp1, Parp3, Hpf1, Parp2
Mixed, incl. SUMO is proteolytically processed, and Small protein activating enzyme binding: Zmiz1, Senp7, Uba2, ENSMAUP00000005402, Sae1, Sumo3, Top1, Sumo1, Senp6, Pias4, Tdp1, Nfatc2ip, Senp1-2, Senp2, Sumo2, Top2b, Ube2i, Senp5, Top1mt, Ube2r2
SUMO is proteolytically processed, and Small protein activating enzyme binding: Senp7, Uba2, ENSMAUP00000005402, Sae1, Sumo3, Sumo1, Senp6, Pias4, Senp1-2, Senp2, Sumo2, Ube2i
Small protein activating enzyme binding, and Rad60/SUMO-like domain: Uba2, Sae1, Sumo3, Pias4, Sumo2, Ube2i
Phosphatase 2C, C-terminal domain superfamily, and Protein myristoylation: Tssk3, Ppm1b, Ppm1n, ENSMAUP00000019514, Tssk1b, Ppm1a
Ubiquitin-conjugating enzyme E2, and Lipophagy: E330021D16Rik, Dspp, Marchf6, Ube2ql1, Ube2q1, Ube2j2, Ube2w, Aup1, Ube2q2, Amfr, C1qtnf12, Ube2h, Ube2g2
Ubiquitin-conjugating enzyme E2, catalytic domain homologues: E330021D16Rik, Ube2ql1, Ube2q1, Ube2w, Ube2q2, C1qtnf12, Ube2h
Mixed, incl. Ubiquitin system component CUE, and Dentin matrix 1: Dspp, Marchf6, Ube2j2, Aup1, Amfr, Ube2g2
Cross-presentation of soluble exogenous antigens (endosomes): Kiaa2012, Psmd13, Psmb8, ENSMAUP00000004913, Psmc3, Psmb9, Ubqln4, Psmc6, Psmc2, Psma1, Psmd5, Psmc4, Ubqln1, Psmb7, Psma2, Psma4, Psma7, Psme4, Psmd9, Psmd7, Psmd6, Usp14, Psmd10, Psmc5, Psmd12, Psmd14, Psmd3, Psmd2, Ecpas, Psme2, Psme1, Psmb4, Psme3, ENSMAUP00000016290, Ubqln3, Psmb1, Ublcp1, Psmd1, Psmb11, Psma8, Ubfd1, Psmb5, ENSMAUP00000020392, Psmd8, Psmd11, Psmb3, Psma5, Psmc1, Psmd4, Psma6, ENSMAUP00000022538, Psmb6, Desi1, Psma3, Uchl5, Mpnd, Psmb2, Adrm1
Cross-presentation of soluble exogenous antigens (endosomes): Kiaa2012, Psmd13, Psmb8, ENSMAUP00000004913, Psmc3, Psmb9, Psmc6, Psmc2, Psma1, Psmd5, Psmc4, Psmb7, Psma2, Psma4, Psma7, Psme4, Psmd9, Psmd7, Psmd6, Usp14, Psmd10, Psmc5, Psmd12, Psmd14, Psmd3, Psmd2, Psme2, Psme1, Psmb4, Psme3, ENSMAUP00000016290, Psmb1, Ublcp1, Psmd1, Psmb11, Psma8, Ubfd1, Psmb5, ENSMAUP00000020392, Psmd8, Psmd11, Psmb3, Psma5, Psmc1, Psmd4, Psma6, ENSMAUP00000022538, Psmb6, Psma3, Uchl5, Mpnd, Psmb2, Adrm1
Cross-presentation of soluble exogenous antigens (endosomes): Kiaa2012, Psmd13, Psmb8, ENSMAUP00000004913, Psmc3, Psmb9, Psmc6, Psmc2, Psma1, Psmd5, Psmc4, Psmb7, Psma2, Psma4, Psma7, Psme4, Psmd7, Psmd6, Usp14, Psmc5, Psmd12, Psmd14, Psmd3, Psmd2, Psmb4, ENSMAUP00000016290, Psmb1, Ublcp1, Psmd1, Psmb11, Psma8, Psmb5, ENSMAUP00000020392, Psmd8, Psmd11, Psmb3, Psma5, Psmc1, Psmd4, Psma6, ENSMAUP00000022538, Psmb6, Psma3, Uchl5, Mpnd, Psmb2, Adrm1
